L-leucine degradation in Oesophagostomum dentatum

Class: Amino-acid degradation. Proteins placed by automatic annotation (unreviewed entries).

Sub-pathway: (S)-3-hydroxy-3-methylglutaryl-CoA from 3-isovaleryl-CoA
Step 2 of 3: methylcrotonoyl-CoA carboxylase (EC 6.4.1.4). Genes: OESDEN_13435 (A0A0B1SUC9)
  3-methylbut-2-enoyl-CoA + hydrogencarbonate + ATP = 3-methyl-(2E)-glutaconyl-CoA + ADP + phosphate + H(+) [RHEA:13589]
